Siroheme biosynthesis in Desulfosporosinus metallidurans

Class: Porphyrin-containing compound metabolism. Proteins placed by automatic annotation (unreviewed entries).

Sub-pathway: sirohydrochlorin from precorrin-2
Step 1 of 1: precorrin-2 dehydrogenase (EC 1.3.1.76). Genes: DSOL_2464 (A0A1Q8QW71)
  precorrin-2 + NAD(+) = sirohydrochlorin + NADH + 2 H(+) [RHEA:15613]
